(R)-pantothenate biosynthesis in Rosa chinensis

Class: Cofactor biosynthesis. Proteins placed by automatic annotation (unreviewed entries).

Sub-pathway: (R)-pantoate from 3-methyl-2-oxobutanoate
Step 1 of 2: 3-methyl-2-oxobutanoate hydroxymethyltransferase (EC 2.1.2.11). Genes: RchiOBHm_Chr1g0357711 (A0A2P6SHY4), RchiOBHm_Chr1g0357691 (A0A2P6SHY8)
  (6R)-5,10-methylene-5,6,7,8-tetrahydrofolate + 3-methyl-2-oxobutanoate + H2O = 2-dehydropantoate + (6S)-5,6,7,8-tetrahydrofolate [RHEA:11824]

Sub-pathway: (R)-pantothenate from (R)-pantoate and beta-alanine
Step 1 of 1: pantoate--beta-alanine ligase (AMP-forming) (EC 6.3.2.1). Genes: RchiOBHm_Chr6g0285101 (A0A2P6PUG7)
  (R)-pantoate + beta-alanine + ATP = (R)-pantothenate + AMP + diphosphate + H(+) [RHEA:10912]
